Organism: Giardia lamblia ATCC 50803. Proteins placed by automatic annotation (unreviewed entries).

Sub-pathway: myo-inositol from D-glucose 6-phosphate
Step 1 of 2: inositol-3-phosphate synthase (EC 5.5.1.4). Genes: GL50803_0017579 (A8B4M5)
  D-glucose 6-phosphate = 1D-myo-inositol 3-phosphate [RHEA:10716]

Pathway: myo-inositol biosynthesis (polyol metabolism) in Giardia lamblia ATCC 50803.
